Organism: Erigeron canadensis
Source: MapMan bin assignment (PLAZA 5.0)

Genes assigned to this bin (1):
- ECA236G2696

MapMan bin: Coenzyme metabolism > FMN/FAD biosynthesis > riboflavin kinase
Identifier: 7.10.9
Parent bin: Coenzyme metabolism > FMN/FAD biosynthesis
